Organism: Triticum turgidum
Source: MapMan bin assignment (PLAZA 5.0)

ATG9-2-18 complex (22):
TRITD6Av1G209040 TRITD6Bv1G076150 TRITD7Av1G071950 TRITD1Bv1G147710 TRITD3Av1G202540 TRITD1Av1G161780 TRITD2Av1G031540 TRITD3Bv1G229680 TRITD4Bv1G112360 TRITD4Av1G063490 TRITD6Av1G071650 TRITD3Bv1G032200 TRITD1Av1G048860 TRITD3Bv1G247100 TRITD3Av1G028000 TRITD4Bv1G135880 TRITD6Bv1G205280 TRITD4Av1G034010 TRITD7Bv1G048230 TRITD1Bv1G057920 TRITD3Av1G253620 TRITD6Bv1G076140

ATG9-transport factor (2):
TRITD4Av1G055010, TRITD4Bv1G118610

MapMan bin: Protein homeostasis > autophagy > phagophore expansion > membrane shuttling
Identifier: 19.3.3.5
Parent bin: Protein homeostasis > autophagy > phagophore expansion
Child terms with annotated genes: Protein homeostasis > autophagy > phagophore expansion > membrane shuttling > ATG9-2-18 membrane-recruiting complex (22); Protein homeostasis > autophagy > phagophore expansion > membrane shuttling > ATG9-transport factor (ATG27) (2)
